L-fucose degradation in Flavobacterium weaverense

Class: Carbohydrate degradation. Proteins placed by automatic annotation (unreviewed entries).

Sub-pathway: L-lactaldehyde and glycerone phosphate from L-fucose
Step 1 of 3: L-fucose isomerase (EC 5.3.1.25). Genes: fucI (BC961_2726, A0A3L9ZLJ1)
  L-fucose = L-fuculose [RHEA:17233]
